Glycerophospholipid metabolism in Caenimonas koreensis DSM 17982

Class: Membrane lipid metabolism. Proteins placed by automatic annotation (unreviewed entries).

Member: glycerol-3-phosphate dehydrogenase [NAD(P)(+)] (EC 1.1.1.94); glycerol-3-phosphate dehydrogenase (NAD(+)) (EC 1.1.1.8). Genes: gpsA (GHT07_03210, A0A844AZL2)
  sn-glycerol 3-phosphate + NAD(+) = dihydroxyacetone phosphate + NADH + H(+) [RHEA:11092]
  sn-glycerol 3-phosphate + NADP(+) = dihydroxyacetone phosphate + NADPH + H(+) [RHEA:11096]
